L-arabinose degradation via L-ribulose in Bifidobacterium actinocoloniiforme DSM 22766

Class: Carbohydrate degradation. Proteins placed by automatic annotation (unreviewed entries).

Sub-pathway: D-xylulose 5-phosphate from L-arabinose (bacterial route)
Step 1 of 3: L-arabinose isomerase (EC 5.3.1.4). Genes: araA (BACT_1278, A0A086Z224)
  beta-L-arabinopyranose = L-ribulose [RHEA:14821]
